Purine and Pyrimidine Biosynthesis in Eisenibacter elegans DSM 3317
Subsystem of EMBL GEMs Eisenibacter elegans DSM 3317, a genome-scale metabolic model of Eisenibacter elegans DSM 3317. It holds 22 reactions and 23 genes.
The model file names no subsystems; reactions are grouped by the subsystem or pathway that their identifiers have in BiGG, VMH, KEGG or MetaCyc, so a group may be only a fragment of its pathway.

1. Adenylosuccinate synthase (ADSS), EC 6.3.4.4
   L-Aspartate + GTP + IMP -> N6-(1,2-Dicarboxyethyl)-AMP + GDP + 2 H+ + Phosphate  (cytosol)
   Genes: WP_026998781.1

2. Adenylsuccinate lyase (ADSL1r), EC 4.3.2.2
   N6-(1,2-Dicarboxyethyl)-AMP <-> AMP + Fumarate  (cytosol)
   Genes: WP_026998957.1

3. Adenylosuccinate lyase (ADSL2r), EC 4.3.2.2
   (S)-2-[5-Amino-1-(5-phospho-D-ribosyl)imidazole-4-carboxamido]succinate <-> 5-Amino-1-(5-Phospho-D-ribosyl)imidazole-4-carboxamide + Fumarate  (cytosol)
   Genes: WP_026998957.1

4. Phosphoribosylaminoimidazolecarboxamide formyltransferase (AICART), EC 2.1.2.3
   10-Formyltetrahydrofolate + 5-Amino-1-(5-Phospho-D-ribosyl)imidazole-4-carboxamide <-> 5-Formamido-1-(5-phospho-D-ribosyl)imidazole-4-carboxamide + 5,6,7,8-Tetrahydrofolate  (cytosol)
   Genes: WP_026998450.1

5. IMP cyclohydrolase (IMPC), EC 3.5.4.10
   H2O + IMP <-> 5-Formamido-1-(5-phospho-D-ribosyl)imidazole-4-carboxamide  (cytosol)
   Genes: WP_026998450.1

6. Phosphoribosylglycinamide formyltransferase (GARFT), EC 2.1.2.2
   10-Formyltetrahydrofolate + N1-(5-Phospho-D-ribosyl)glycinamide <-> N2-Formyl-N1-(5-phospho-D-ribosyl)glycinamide + H+ + 5,6,7,8-Tetrahydrofolate  (cytosol)
   Genes: WP_026999776.1

7. Phosphoribosylformylglycinamidine synthase (PRFGS), EC 6.3.5.3
   ATP + N2-Formyl-N1-(5-phospho-D-ribosyl)glycinamide + L-Glutamine + H2O -> ADP + 2-(Formamido)-N1-(5-phospho-D-ribosyl)acetamidine + L-Glutamate + H+ + Phosphate  (cytosol)
   Genes: WP_027000039.1 or WP_027000073.1

8. Phosphoribosylaminoimidazole synthase (PRAIS), EC 6.3.3.1
   ATP + 2-(Formamido)-N1-(5-phospho-D-ribosyl)acetamidine -> ADP + 5-amino-1-(5-phospho-D-ribosyl)imidazole + 2 H+ + Phosphate  (cytosol)
   Genes: WP_027000643.1

9. Aspartate carbamoyltransferase (ASPCT), EC 2.1.3.2
   L-Aspartate + Carbamoyl phosphate -> N-Carbamoyl-L-aspartate + H+ + Phosphate  (cytosol)
   Genes: WP_035727271.1

10. Dihydroorotase (DHORTS), EC 3.5.2.3
   (S)-Dihydroorotate + H2O <-> N-Carbamoyl-L-aspartate + H+  (cytosol)
   Genes: WP_026998857.1 or WP_026999241.1 or WP_026999817.1 or WP_035728003.1

11. CTP synthase (glutamine) (CTPS2), EC 6.3.4.2
   ATP + L-Glutamine + H2O + UTP -> ADP + CTP + L-Glutamate + 2 H+ + Phosphate  (cytosol)
   Genes: WP_027000006.1

12. Dihydoorotic acid dehydrogenase (quinone8) (DHORD2)
   (S)-Dihydroorotate + Ubiquinone-8 -> Orotate + Ubiquinol-8  (cytosol)
   Genes: WP_051295933.1

13. Orotate phosphoribosyltransferase (ORPT), EC 2.4.2.10
   Orotidine 5'-phosphate + Diphosphate <-> Orotate + 5-Phospho-alpha-D-ribose 1-diphosphate  (cytosol)
   Genes: WP_035726348.1

14. Glutamine phosphoribosyldiphosphate amidotransferase (GLUPRT), EC 2.4.2.14
   L-Glutamine + H2O + 5-Phospho-alpha-D-ribose 1-diphosphate -> L-Glutamate + Diphosphate + 5-Phospho-beta-D-ribosylamine  (cytosol)
   Genes: WP_026999808.1

15. Phosphoribosylglycinamide synthase (PRAGSr), EC 6.3.4.13
   ATP + Glycine + 5-Phospho-beta-D-ribosylamine <-> ADP + N1-(5-Phospho-D-ribosyl)glycinamide + H+ + Phosphate  (cytosol)
   Genes: WP_026998925.1

16. Dihydroorotic acid (menaquinone-8) (DHORD5)
   (S)-Dihydroorotate + Menaquinone 8 -> Menaquinol 8 + Orotate  (cytosol)
   Genes: WP_051295933.1

17. IMP dehydrogenase (IMPD), EC 1.1.1.205
   H2O + IMP + Nicotinamide adenine dinucleotide -> H+ + Nicotinamide adenine dinucleotide - reduced + Xanthosine 5'-phosphate  (cytosol)
   Genes: WP_035726380.1 or WP_051295795.1

18. GMP synthase (GMPS), EC 6.3.5.2
   ATP + Ammonium + Xanthosine 5'-phosphate -> AMP + GMP + 2 H+ + Diphosphate  (cytosol)
   Genes: WP_026999695.1

19. Guanylate kinase  GMPdATP (GK2), EC 2.7.4.8
   DATP + GMP <-> DADP + GDP  (cytosol)
   Genes: WP_035727289.1

20. GMP synthase (GMPS2), EC 6.3.5.2
   ATP + L-Glutamine + H2O + Xanthosine 5'-phosphate -> AMP + L-Glutamate + GMP + 2 H+ + Diphosphate  (cytosol)
   Genes: WP_026999695.1

21. Orotidine-5'-phosphate decarboxylase (OMPDC), EC 4.1.1.23
   H+ + Orotidine 5'-phosphate -> CO2 + UMP  (cytosol)
   Genes: WP_026999100.1

22. Phosphoribosylaminoimidazolesuccinocarboxamide synthase (PRASCSi), EC 6.3.2.6
   5-amino-1-(5-phospho-D-ribosyl)imidazole-4-carboxylate + L-Aspartate + ATP -> (S)-2-[5-Amino-1-(5-phospho-D-ribosyl)imidazole-4-carboxamido]succinate + ADP + H+ + Phosphate  (cytosol)
   Genes: WP_027000345.1